Organism: Mus musculus (translated from human by orthology)

Regulation collected from pathway and interaction resources:
1. Irf1 (Interferon regulatory factor 1) activates [this gene product] [InnateDB, SPIKE; PMID 15064705]
2. Signalling regulators without a cited paper, each activates [this gene product]: Klrd1 [Wang]
3. Foxp3 (Forkhead box protein P3) regulates transcription of [this gene product] [HTRIdb; PMID 20554955]
4. Myc (Myc proto-oncogene protein) induces transcription of [this gene product] [DoRothEA-A, HTRI, HTRIdb, JASPAR, RegNetwork, TRED, DoRothEA confidence A; PMID 12695333]
5. Nfkb1 (Nuclear factor NF-kappa-B p105 subunit) induces transcription of [this gene product] [ExTRI, NTNU.Curated; PMID 15064705]
6. Rela (Transcription factor p65) induces transcription of [this gene product] [ExTRI, NTNU.Curated; PMID 15064705]
7. Sp1 induces transcription of [this gene product] [TRRUST, DoRothEA confidence D; PMID 10871365]
8. Stat1 induces transcription of [this gene product] [DoRothEA-A, ORegAnno, PAZAR, ReMap, DoRothEA confidence A; PMID 10871365]
9. Usf1 (Upstream stimulatory factor 1) induces transcription of [this gene product] [RegNetwork, TRED, TRRUST, DoRothEA confidence A; PMID 10871365]

Target: Isg20
Identifier: Q9JL16
Protein name: Interferon-stimulated gene 20 kDa protein